Gut microbiome atlas model msp_1078: Valine, leucine and isoleucine biosynthesis
Organism: unclassified Clostridiales 6 (metagenomic species pangenome msp_1078)
8 reactions.
The model file names no subsystems; reactions are grouped by the subsystem or pathway that their identifiers have in BiGG, VMH, KEGG or MetaCyc, so a group may be only a fragment of its pathway.

- NADH + CO2 + 2-Oxobutyrate <-> NAD + D-erythro-3-Methylmalate in the cytosol. rxn00735 (EC 1.1.1.85), no gene assigned.
- H2O + Citraconate <-> D-erythro-3-Methylmalate in the cytosol. rxn02751, no gene assigned.
- H2O + Acetyl-CoA + 3-Methyl-2-oxobutanoate -> CoA + H+ + 2-Isopropylmalate in the cytosol. 3-Carboxy-3-hydroxy-4-methylpentanoate 3-methyl-2-oxobutanoate-lyase (EC 2.3.3.13, 4.1.3.12), no gene assigned.
- 2-Isopropylmalate <-> H2O + 2-Isopropylmaleate in the cytosol. 2-Isopropylmalate hydro-lyase (EC 4.2.1.33), no gene assigned.
- 3-Isopropylmalate <-> H2O + 2-Isopropylmaleate in the cytosol. 3-Isopropylmalate hydro-lyase (EC 4.2.1.33), no gene assigned.
- D-Citramalate <-> H2O + Citraconate in the cytosol. (R)-2-Methylmalate hydro-lyase (EC 4.2.1.35), no gene assigned.
- NAD + 3-Isopropylmalate <-> NADH + H+ + 2-isopropyl-3-oxosuccinate in the cytosol. 3-Isopropylmalate:NAD+ oxidoreductase (EC 1.1.1.85), no gene assigned.
- Pyruvate + H+ + 2-Oxobutyrate -> CO2 + 2-Aceto-2-hydroxybutanoate in the cytosol. 2-aceto-2-hydroxybutanoate synthase (EC 4.1.3.18), no gene assigned.